One subsystem of AGORA2 Lactobacillus parabuchneri FAM21829, a genome-scale metabolic model of Lactobacillus parabuchneri FAM21829, version 2.01: 9 reactions and 9 genes.
Reactions are grouped by the subsystem they have in other AGORA2 strains.

1. 3-deoxy-D-arabino-heptulosonate 7-phosphate synthetase, EC 4.1.2.15
   D-Erythrose 4-phosphate + H2O + Phosphoenolpyruvate => 2-Dehydro-3-deoxy-D-arabino-heptonate 7-phosphate + phosphate  (cytoplasm)
   Genes: FAM21829_RS04335 and unknown genes

2. 3-dehydroquinate synthase, EC 4.2.3.4
   2-Dehydro-3-deoxy-D-arabino-heptonate 7-phosphate => 3-Dehydroquinate + phosphate  (cytoplasm)
   Genes: FAM21829_RS04340

3. 3-dehydroquinate dehydratase, irreversible, EC 4.2.1.10
   3-Dehydroquinate => 3-Dehydroshikimate + H2O  (cytoplasm)
   Genes: FAM21829_RS02920

4. shikimate dehydrogenase, EC 1.1.1.25
   3-Dehydroshikimate + H+ + NADPH <=> NADP+ + Shikimate  (cytoplasm)
   Genes: FAM21829_RS02875

5. shikimate kinase, EC 2.7.1.71
   ATP + Shikimate => ADP + H+ + Shikimate 5-phosphate  (cytoplasm)
   Genes: FAM21829_RS02880

6. 3-phosphoshikimate 1-carboxyvinyltransferase, EC 2.5.1.19
   Phosphoenolpyruvate + Shikimate 5-phosphate <=> 5-O-(1-Carboxyvinyl)-3-phosphoshikimate + phosphate  (cytoplasm)
   Genes: FAM21829_RS02890

7. chorismate synthase, EC 4.2.3.5
   5-O-(1-Carboxyvinyl)-3-phosphoshikimate => chorismate + phosphate  (cytoplasm)
   Genes: FAM21829_RS02895

8. Phenylalanine Transaminase, EC 2.6.1.1, 2.6.1.42, 2.6.1.5, 2.6.1.57, 2.6.1.58, 2.6.1.9
   2-Oxoglutarate + L-phenylalanine <=> L-glutamate + keto-phenylpyruvate  (cytoplasm)
   Genes: unknown gene and FAM21829_RS00295

9. prephenate dehydratase, EC 4.2.1.51
   H+ + Prephenate => CO2 + H2O + keto-phenylpyruvate  (cytoplasm)
   Genes: FAM21829_RS03125

Subsystem: Phenylalanine metabolism